Organism: Rubrivivax gelatinosus IL144, genome GCF_000284255.1 (Betaproteobacteria); 1 of 12 orthologous groups of one pathway present.

- TadD, Flp/Tad pilus assembly pilotin TadD, contains TPR repeats (COG5010): RGE_RS01805 (WP_014426589.1, 927 aa), RGE_RS04290 (WP_232504987.1, 603 aa)
Not found in this genome: CpaA (COG4960), CpaB (COG3745), CpaC (COG4964), CpaE (COG4963), CpaF (COG4962), Flp (COG3847), RcpB (COG6008), TadB (COG4965), TadC (COG2064), TadE (COG4961), TadF (COG6007)

Pathway or system: Flp/Tad pili.
